# RNA degradation - Tsuneonella dongtanensis
KEGG pathway ado03018
Organism: Tsuneonella dongtanensis (Prokaryotes > Bacteria > Alphaproteobacteria > Tsuneonella)
The steps and any description are KEGG's general ones. This genome's genes are matched to them by orthology.
Class: Genetic Information Processing > Folding, sorting and degradation

Genes:
rppH_1 (A6F68_01959): RNA pyrophosphohydrolase [K08311; EC 3.6.1.-]
rne (A6F68_02263): Ribonuclease E [K08300; EC 3.1.26.12]
eno (A6F68_02142): Enolase [K01689; EC 4.2.1.11]
pnp (A6F68_01042): Polyribonucleotide nucleotidyltransferase [K00962; EC 2.7.7.8]
rhlE_2 (A6F68_01882): ATP-dependent RNA helicase RhlE [K11927; EC 5.6.2.7]
rnr (A6F68_02347): Ribonuclease R [K12573; EC 3.1.13.1]
deaD (A6F68_02726): ATP-dependent RNA helicase DeaD [K05592; EC 5.6.2.7]
recQ (A6F68_00316): ATP-dependent DNA helicase RecQ [K03654; EC 5.6.2.4]
A6F68_00481: hypothetical protein [K03628]
rnjA (A6F68_02223): Ribonuclease J 1 [K12574; EC 3.1.-.-]
dnaK (A6F68_02362): Chaperone protein DnaK [K04043]
groL5 (A6F68_00185): 60 kDa chaperonin 5 [K04077; EC 5.6.1.7]
hfq (A6F68_02161): RNA-binding protein Hfq [K03666]
cca (A6F68_01591): CCA-adding enzyme [K00970; EC 2.7.7.19]
